Rhodobacter sphaeroides 2.4.1: enzymatic reactions outside pathways, EC 1.14

Source: GCF_000012905Cyc

Reactions:
- demethylspheroidene + 2 dioxygen + 4 reduced ferredoxin [iron-sulfur] cluster + 4 H+ => demethylspheroidenone + 3 H2O + 4 oxidized ferredoxin [iron-sulfur] cluster (EC 1.14.15.9; RXN-10671)
   enzyme: Spheroidene monooxygenase, encoded by crtA (RSP_0272)
- magnesium-protoporphyrin IX 13-monomethyl ester + 3 NADPH + 2 H+ + 3 dioxygen => 3,8-divinyl protochlorophyllide a + 3 NADP+ + 5 H2O (EC 1.14.13.81; RXN-13191)
   enzyme: Mg-protoporphyrin IX monomethyl ester (oxidative) cyclase, encoded by RSP_0294
- a long-chain fatty aldehyde + FMNH2 + dioxygen => a long-chain fatty acid + FMN + H2O + 2 H+ + hν (EC 1.14.14.3; ALKANAL-MONOOXYGENASE-FMN-LINKED-RXN)
   enzyme: putative oxidoreductase protein, encoded by RSP_2571
